Cellular respiration > oxidative phosphorylation > ATP synthase complex > assembly
Lactuca sativa, MapMan bin assignment (PLAZA 5.0)

Identifier: 2.4.6.3
Parent bin: Cellular respiration > oxidative phosphorylation > ATP synthase complex
Child terms with annotated genes: Cellular respiration > oxidative phosphorylation > ATP synthase complex > assembly > chaperone (ATP10) (1); Cellular respiration > oxidative phosphorylation > ATP synthase complex > assembly > chaperone (ATP11) (1); Cellular respiration > oxidative phosphorylation > ATP synthase complex > assembly > chaperone (ATP12) (1)

Cellular respiration > oxidative phosphorylation > ATP synthase complex > assembly > chaperone (ATP10) (1):
Lsat_1_v5_gn_6_42160

Cellular respiration > oxidative phosphorylation > ATP synthase complex > assembly > chaperone (ATP11) (1):
- Lsat_1_v5_gn_7_23761

Cellular respiration > oxidative phosphorylation > ATP synthase complex > assembly > chaperone (ATP12) (1):
- Lsat_1_v5_gn_0_30781
